Tetrahydrofolate biosynthesis in Hyphococcus luteus

Class: Cofactor biosynthesis. Proteins placed by automatic annotation (unreviewed entries).

Sub-pathway: 2-amino-4-hydroxy-6-hydroxymethyl-7,8-dihydropteridine diphosphate from 7,8-dihydroneopterin triphosphate
Step 3 of 4: dihydroneopterin aldolase (EC 4.1.2.25). Genes: folB (CW354_17485, A0A2S7K0W6)
  7,8-dihydroneopterin = 6-hydroxymethyl-7,8-dihydropterin + glycolaldehyde [RHEA:10540]

Sub-pathway: 7,8-dihydrofolate from 2-amino-4-hydroxy-6-hydroxymethyl-7,8-dihydropteridine diphosphate and 4-aminobenzoate
Step 2 of 2: tetrahydrofolate synthase (EC 6.3.2.17); dihydrofolate synthase (EC 6.3.2.12). Genes: CW354_09175 (A0A2S7K7H7)
  (6S)-5,6,7,8-tetrahydrofolyl-(gamma-L-Glu)(n) + L-glutamate + ATP = (6S)-5,6,7,8-tetrahydrofolyl-(gamma-L-Glu)(n+1) + ADP + phosphate + H(+) [RHEA:10580]
  7,8-dihydropteroate + L-glutamate + ATP = 7,8-dihydrofolate + ADP + phosphate + H(+) [RHEA:23584]
  10-formyltetrahydrofolyl-(gamma-L-Glu)(n) + L-glutamate + ATP = 10-formyltetrahydrofolyl-(gamma-L-Glu)(n+1) + ADP + phosphate + H(+) [RHEA:51904]
  (6R)-5,10-methylenetetrahydrofolyl-(gamma-L-Glu)(n) + L-glutamate + ATP = (6R)-5,10-methylenetetrahydrofolyl-(gamma-L-Glu)(n+1) + ADP + phosphate + H(+) [RHEA:51912]

Not placed at a step:
Other members. Genes: folK (CW354_19155, A0A2S7K1R5), CW354_12930 (A0A2S7K4D8)
